Organism: Sediminibacillus halophilus. Proteins placed by automatic annotation (unreviewed entries).

Sub-pathway: (S)-tetrahydrodipicolinate from L-aspartate
Step 1 of 4: aspartate kinase (EC 2.7.2.4). Genes: SAMN05216244_0186 (A0A1G9LMF6), SAMN05216244_0554 (A0A1G9ME54)
  L-aspartate + ATP = 4-phospho-L-aspartate + ADP [RHEA:23776]
Step 2 of 4: aspartate-semialdehyde dehydrogenase (EC 1.2.1.11). Genes: asd (SAMN05216244_0555, A0A1G9ME72)
  L-aspartate 4-semialdehyde + phosphate + NADP(+) = 4-phospho-L-aspartate + NADPH + H(+) [RHEA:24284]
Step 3 of 4: 4-hydroxy-tetrahydrodipicolinate synthase (EC 4.3.3.7). Genes: dapA (SAMN05216244_0422, A0A1G9M6B5), dapA (SAMN05216244_0553, A0A1G9MF12)
  L-aspartate 4-semialdehyde + pyruvate = (2S,4S)-4-hydroxy-2,3,4,5-tetrahydrodipicolinate + H2O + H(+) [RHEA:34171]
Step 4 of 4: 4-hydroxy-tetrahydrodipicolinate reductase (EC 1.17.1.8). Genes: dapB (SAMN05216244_0345, A0A1G9LZ15)
  (S)-2,3,4,5-tetrahydrodipicolinate + NAD(+) + H2O = (2S,4S)-4-hydroxy-2,3,4,5-tetrahydrodipicolinate + NADH + H(+) [RHEA:35323]
  (S)-2,3,4,5-tetrahydrodipicolinate + NADP(+) + H2O = (2S,4S)-4-hydroxy-2,3,4,5-tetrahydrodipicolinate + NADPH + H(+) [RHEA:35331]

Sub-pathway: LL-2,6-diaminopimelate from (S)-tetrahydrodipicolinate (acetylase route)
Step 1 of 3: tetrahydrodipicolinate N-acetyltransferase (EC 2.3.1.89). Genes: dapH (SAMN05216244_0774, A0A1G9MZ93)
  (S)-2,3,4,5-tetrahydrodipicolinate + acetyl-CoA + H2O = L-2-acetamido-6-oxoheptanedioate + CoA [RHEA:13085]
Step 3 of 3: N-acetyldiaminopimelate deacetylase (EC 3.5.1.47). Genes: SAMN05216244_0773 (A0A1G9MYH8)
  N-acetyl-(2S,6S)-2,6-diaminopimelate + H2O = (2S,6S)-2,6-diaminopimelate + acetate [RHEA:20405]

Sub-pathway: DL-2,6-diaminopimelate from LL-2,6-diaminopimelate
Step 1 of 1: diaminopimelate epimerase (EC 5.1.1.7). Genes: dapF (SAMN05216244_1631, A0A1G9QRZ2)
  (2S,6S)-2,6-diaminopimelate = meso-2,6-diaminopimelate [RHEA:15393]

Sub-pathway: L-lysine from DL-2,6-diaminopimelate
Step 1 of 1: diaminopimelate decarboxylase (EC 4.1.1.20). Genes: lysA (SAMN05216244_0264, A0A1G9LRU1)
  meso-2,6-diaminopimelate + H(+) = L-lysine + CO2 [RHEA:15101]

Pathway: L-lysine biosynthesis via DAP pathway (amino-acid biosynthesis) in Sediminibacillus halophilus.
